GDP-alpha-D-mannose biosynthesis in Brachypodium distachyon

Class: Nucleotide-sugar biosynthesis. Proteins placed by automatic annotation (unreviewed entries).

Sub-pathway: alpha-D-mannose 1-phosphate from D-fructose 6-phosphate
Step 1 of 2: mannose-6-phosphate isomerase (EC 5.3.1.8). Genes: LOC100835530 (I1HBM0), LOC100843298 (I1IKK4)
  D-mannose 6-phosphate = D-fructose 6-phosphate [RHEA:12356]
Step 2 of 2: phosphomannomutase (EC 5.4.2.8). Genes: PMM (C8CK18)
  alpha-D-mannose 1-phosphate = D-mannose 6-phosphate [RHEA:11140]

Not placed at a step:
Other members. Genes: LOC100838729 (I1H726), LOC100822211 (I1HTC9)
